Pathway: Methane metabolism - Pendulispora rubella
KEGG pathway prue00680
Organism: Pendulispora rubella (Prokaryotes > Bacteria > Myxococcota > Pendulispora)
Genes are placed on KEGG's reference pathway by orthology. The organism may not use every step.
Class: Metabolism > Energy metabolism

[Formaldehyde assimilation, serine pathway (module M00346, partly present)]
1) Glycine => L-Serine. 5,10-Methylenetetrahydrofolate + Glycine + H2O <=> Tetrahydrofolate + L-Serine (R00945, EC 2.1.2.1). Catalysed by glycine hydroxymethyltransferase: LVJ94_09080.
2) L-Serine => Hydroxypyruvate. Reaction R00588. No gene is listed for this step.
3) Hydroxypyruvate => D-Glycerate. Reaction R01388. No gene is listed for this step.
4) D-Glycerate => 2-Phospho-D-glycerate. D-Glycerate + ATP <=> 2-Phospho-D-glycerate + ADP (R08572, EC 2.7.1.165). Catalysed by glycerate 2-kinase: LVJ94_10000.
5) 2-Phospho-D-glycerate <=> Phosphoenolpyruvate. 2-Phospho-D-glycerate <=> Phosphoenolpyruvate + H2O (R00658, EC 4.2.1.11). Catalysed by enolase 1/2/3: eno (LVJ94_22590).
6) Phosphoenolpyruvate => Oxaloacetate. Orthophosphate + Oxaloacetate <=> H2O + Phosphoenolpyruvate + CO2 (R00345, EC 4.1.1.31). Catalysed by phosphoenolpyruvate carboxylase: LVJ94_09740.
7) Oxaloacetate => (S)-Malate. (S)-Malate + NAD+ <=> Oxaloacetate + NADH + H+ (R00342, EC 1.1.1.37). Catalysed by malate dehydrogenase: mdh (LVJ94_12505).
8) (S)-Malate => L-Malyl-CoA. Reaction R01256. No gene is listed for this step.
9) L-Malyl-CoA => Glyoxylate. Reaction R00473. No gene is listed for this step.
10) Glyoxylate => Glycine. Reaction R00588. No gene is listed for this step.

[Serine biosynthesis, glycerate-3P => serine (module M00020, partly present)]
1) 3-Phospho-D-glycerate => 3-Phosphonooxypyruvate. 3-Phospho-D-glycerate + NAD+ <=> 3-Phosphonooxypyruvate + NADH + H+ (R01513, EC 1.1.1.95). Catalysed by D-3-phosphoglycerate dehydrogenase / 2-oxoglutarate reductase: serA (LVJ94_11270), LVJ94_23700, LVJ94_31025, LVJ94_32170, LVJ94_36210.
2) 3-Phosphonooxypyruvate => O-Phospho-L-serine. O-Phospho-L-serine + 2-Oxoglutarate <=> 3-Phosphonooxypyruvate + L-Glutamate (R04173, EC 2.6.1.52). Catalysed by phosphoserine aminotransferase: serC (LVJ94_11280).
3) O-Phospho-L-serine => L-Serine. Reaction R00582. No gene is listed for this step.

[Further reactions]
* Coenzyme M 7-mercaptoheptanoylthreonine-phosphate heterodisulfide => Coenzyme B + Coenzyme M. Coenzyme M 7-mercaptoheptanoylthreonine-phosphate heterodisulfide + Dihydromethanophenazine <=> Coenzyme B + Coenzyme M + Methanophenazine (R04540, EC 1.8.98.1). Catalysed by heterodisulfide reductase subunit D: LVJ94_52085.
* Acetate <=> Acetyl-CoA. ATP + Acetate + CoA <=> AMP + Diphosphate + Acetyl-CoA (R00235, EC 6.2.1.1). Catalysed by acetyl-CoA synthetase: acs (LVJ94_37095).
* (2R)-3-Sulfolactate => 3-Sulfopyruvate. (2R)-3-Sulfolactate + NAD+ <=> 3-Sulfopyruvate + NADH + H+ (R07136, EC 1.1.1.37). Catalysed by malate dehydrogenase: mdh.
* Glycerone phosphate <=> D-Fructose 1,6-bisphosphate. D-Fructose 1,6-bisphosphate <=> Glycerone phosphate + D-Glyceraldehyde 3-phosphate (R01068, EC 4.1.2.13). Catalysed by fructose-bisphosphate aldolase, class I: LVJ94_17905, LVJ94_46090.
* D-Fructose 1,6-bisphosphate => D-Fructose 6-phosphate. D-Fructose 1,6-bisphosphate + H2O <=> D-Fructose 6-phosphate + Orthophosphate (R00762, EC 3.1.3.11). Catalysed by fructose-1,6-bisphosphatase I: fbp (LVJ94_46085).
* D-Fructose 6-phosphate => D-Fructose 1,6-bisphosphate. ATP + D-Fructose 6-phosphate <=> ADP + D-Fructose 1,6-bisphosphate (R00756, EC 2.7.1.11). Catalysed by ATP-dependent phosphofructokinase / diphosphate-dependent phosphofructokinase: LVJ94_46415.
* L-Serine => 5,10-Methylenetetrahydromethanopterin. L-Serine + 5,6,7,8-Tetrahydromethanopterin <=> 5,10-Methylenetetrahydromethanopterin + Glycine + H2O (R09099, EC 2.1.2.1). Catalysed by glycine hydroxymethyltransferase: LVJ94_09080.
* 2-Phospho-D-glycerate <=> 3-Phospho-D-glycerate (R01518, EC 5.4.2.12). Catalysed by 2,3-bisphosphoglycerate-independent phosphoglycerate mutase: gpmI (LVJ94_45600).
* Pyruvate => Phosphoenolpyruvate. ATP + Pyruvate + H2O <=> AMP + Phosphoenolpyruvate + Orthophosphate (R00199, EC 2.7.9.2). Catalysed by pyruvate, water dikinase: LVJ94_33545.
* S-(Hydroxymethyl)glutathione => S-Formylglutathione. S-(Hydroxymethyl)glutathione + NAD+ <=> S-Formylglutathione + NADH + H+ (R06983, EC 1.1.1.284). Catalysed by S-(hydroxymethyl)glutathione dehydrogenase / alcohol dehydrogenase: LVJ94_09045.

[Other genes on the map]
* [EC:1.8.98.1]
